Organism: Oryza sativa Japonica Group
Source: PlantRegMap (part 2 of 3)
Method: promoter motif matches that lie in conserved elements or pass the FunTFBS conservation filter

Targets with a motif in a conserved element, continued:
LOC_Os09g34150, LOC_Os01g08000, LOC_Os10g36480, LOC_Os01g70310, LOC_Os02g06300, LOC_Os10g37670, LOC_Os04g09450, LOC_Os08g01660, LOC_Os10g08950, LOC_Os10g29690, LOC_Os03g58650, LOC_Os06g05240, LOC_Os06g09660, LOC_Os04g20930, LOC_Os05g43380, LOC_Os09g31990, LOC_Os05g23430, LOC_Os02g58590, LOC_Os01g53100, LOC_Os07g36090, LOC_Os07g43710, LOC_Os03g21130, LOC_Os07g41180, LOC_Os02g46420, LOC_Os10g26670,
LOC_Os11g37930, LOC_Os07g07520, LOC_Os08g44520, LOC_Os12g07450, LOC_Os03g60900, LOC_Os02g39730, LOC_Os04g42280, LOC_Os03g07234, LOC_Os01g41250, LOC_Os01g45730, LOC_Os12g37415, LOC_Os02g03575, LOC_Os02g24720, LOC_Os12g43960, LOC_Os06g02350, LOC_Os03g07540, LOC_Os01g47190, LOC_Os01g07350, LOC_Os01g55974, LOC_Os06g02590, LOC_Os06g42210, LOC_Os01g55790, LOC_Os11g32280, LOC_Os12g04220, LOC_Os08g37320,
LOC_Os04g28300, ChrUn.fgenesh.gene.94, LOC_Os03g59400, LOC_Os03g32630, LOC_Os03g63550, LOC_Os07g19030, LOC_Os01g46460, LOC_Os07g02460, LOC_Os10g33970, LOC_Os03g24180, LOC_Os02g57670, LOC_Os02g09540, LOC_Os03g08940, LOC_Os07g41564, LOC_Os06g49830, LOC_Os03g20560, LOC_Os05g06360, LOC_Os05g45920, LOC_Os03g45180, LOC_Os10g39460, LOC_Os03g52280, LOC_Os08g40250, LOC_Os06g36940, LOC_Os06g19730, LOC_Os03g22460,
LOC_Os03g36270, LOC_Os04g40850, LOC_Os01g65610, LOC_Os11g40390, LOC_Os03g58430, LOC_Os03g01960, LOC_Os03g04770, LOC_Os06g08730, LOC_Os09g38755, LOC_Os03g21710, LOC_Os01g17040, LOC_Os05g08410, LOC_Os06g14530, LOC_Os06g01180, LOC_Os12g16640, LOC_Os03g26960, LOC_Os06g07060, LOC_Os02g01760, LOC_Os02g38720, LOC_Os03g36910, LOC_Os02g14620, LOC_Os03g08140, LOC_Os01g73810, LOC_Os03g11120, LOC_Os09g27240,
LOC_Os12g10200, LOC_Os03g32150, LOC_Os04g35660, LOC_Os05g45610, LOC_Os01g68950, LOC_Os03g20750, LOC_Os01g10930, LOC_Os01g46450, LOC_Os03g07890, LOC_Os03g10060, LOC_Os02g34730, LOC_Os02g45880, LOC_Os01g07320, LOC_Os01g47360, LOC_Os06g44380, LOC_Os06g20440, LOC_Os06g36910, LOC_Os03g46200, LOC_Os01g72690, LOC_Os02g37010, LOC_Os04g45821, LOC_Os05g39800, LOC_Os02g50760, LOC_Os03g49560, LOC_Os05g35800,
LOC_Os10g41400, LOC_Os01g66020, LOC_Os02g49260, LOC_Os04g34670, LOC_Os03g61550, LOC_Os12g01420, LOC_Os02g27960, LOC_Os01g43020, LOC_Os03g55770, LOC_Os09g25314, LOC_Os04g31820, LOC_Os09g36735, LOC_Os01g18210, LOC_Os03g55730, LOC_Os12g29960, LOC_Os01g37920, LOC_Os07g38850, LOC_Os02g35590, LOC_Os03g04410, LOC_Os12g09640, LOC_Os06g08250, LOC_Os12g39340, LOC_Os01g42510, LOC_Os01g55780, LOC_Os04g35290,
LOC_Os01g16550, LOC_Os06g45390, LOC_Os02g58200, LOC_Os04g38000, LOC_Os09g33830, LOC_Os05g38520, LOC_Os07g27780, LOC_Os08g06330, LOC_Os05g38860, LOC_Os07g43900, LOC_Os10g08580, LOC_Os03g14840, LOC_Os05g48410, LOC_Os06g04000, LOC_Os08g31110, LOC_Os09g25040, LOC_Os09g11300, LOC_Os02g47130, LOC_Os06g15995, LOC_Os01g13150, LOC_Os10g39520, LOC_Os01g58850, LOC_Os03g45370, LOC_Os06g47870, LOC_Os05g03865,
LOC_Os07g19050, LOC_Os12g01750, LOC_Os06g17960, LOC_Os03g15180, LOC_Os03g39640, LOC_Os05g50160, LOC_Os02g31980, LOC_Os10g41360, LOC_Os07g12150, LOC_Os01g56630, LOC_Os01g54600, LOC_Os07g05700, LOC_Os06g38330, LOC_Os01g59520, LOC_Os11g06780, LOC_Os05g32190, LOC_Os03g07910, LOC_Os05g38680, LOC_Os03g20190, LOC_Os09g19980, LOC_Os08g28750, LOC_Os05g23270, LOC_Os06g11520, LOC_Os02g51700, LOC_Os05g32270,
LOC_Os01g56670, LOC_Os03g15680, LOC_Os04g46310, LOC_Os12g07810, LOC_Os07g26640, LOC_Os08g43040, LOC_Os08g03450, LOC_Os01g51620, LOC_Os05g49860, LOC_Os02g39370, LOC_Os04g35090, LOC_Os03g21220, LOC_Os01g18070, LOC_Os08g12630, LOC_Os12g39350, LOC_Os03g26840, LOC_Os01g42990, LOC_Os06g10940, LOC_Os03g09310, LOC_Os12g32280, LOC_Os05g35720, LOC_Os07g39850, LOC_Os02g07240, LOC_Os10g42090, LOC_Os05g51790,
LOC_Os03g22570, LOC_Os10g34820, LOC_Os08g20120, LOC_Os11g03410, LOC_Os09g25600, LOC_Os02g55370, LOC_Os12g38400, LOC_Os05g49790, LOC_Os06g16290, LOC_Os02g10110, LOC_Os03g15590, LOC_Os01g55220, LOC_Os06g14630, LOC_Os01g34600, LOC_Os05g40030, LOC_Os05g50840, LOC_Os02g48130, LOC_Os06g43070, LOC_Os03g13550, LOC_Os11g08970, LOC_Os10g42080, LOC_Os02g09470, LOC_Os04g36600, LOC_Os01g42234, LOC_Os02g14790,
LOC_Os05g43374, LOC_Os12g31640, LOC_Os09g34000, LOC_Os03g19570, LOC_Os06g06270, LOC_Os10g38870, LOC_Os02g56020, LOC_Os03g07290, LOC_Os05g33230, LOC_Os08g02590, LOC_Os03g10220, LOC_Os10g42860, LOC_Os07g39880, LOC_Os04g48060, LOC_Os10g26650, LOC_Os04g12950, LOC_Os06g34840, LOC_Os06g44100, LOC_Os10g05050, LOC_Os02g51050, LOC_Os02g02360, LOC_Os07g44630, LOC_Os07g49230, LOC_Os07g19494, LOC_Os06g36250,
LOC_Os08g44040, LOC_Os02g01940, LOC_Os03g21090, LOC_Os07g02950, LOC_Os03g03480, LOC_Os02g10930, LOC_Os05g03020, LOC_Os03g17070, LOC_Os02g49332, LOC_Os07g17780, LOC_Os03g24640, LOC_Os01g58500, LOC_Os03g46650, LOC_Os01g45460, LOC_Os03g41600, LOC_Os03g21520, LOC_Os01g07080, LOC_Os01g41190, LOC_Os04g30780, LOC_Os03g27460, LOC_Os07g42770, LOC_Os06g10800, LOC_Os01g21940, LOC_Os03g58204, LOC_Os05g20050,
LOC_Os07g49220, LOC_Os02g53260, LOC_Os12g38660, LOC_Os01g33050, LOC_Os05g24210, LOC_Os06g18980, LOC_Os04g41780, LOC_Os01g48500, LOC_Os12g37640, LOC_Os02g52820, LOC_Os01g21410, LOC_Os11g45410, LOC_Os08g41000, LOC_Os04g29469, LOC_Os11g20689, LOC_Os01g73950, LOC_Os12g32986, LOC_Os12g09610, LOC_Os12g34840, LOC_Os05g34730, LOC_Os06g46240, LOC_Os07g06130, LOC_Os04g33670, LOC_Os08g42550, LOC_Os11g17040,
LOC_Os03g30800, LOC_Os03g48260, LOC_Os04g41050, LOC_Os05g05860, LOC_Os01g57630, LOC_Os05g36140, LOC_Os09g27150, LOC_Os09g28610, LOC_Os01g16640, LOC_Os06g30920, LOC_Os05g39200, LOC_Os10g36030, LOC_Os07g38540, ChrUn.fgenesh.gene.86, LOC_Os05g31480, LOC_Os08g06880, LOC_Os07g38010, LOC_Os02g53450, LOC_Os07g37820, LOC_Os02g52870, LOC_Os10g31000, LOC_Os04g36050, LOC_Os02g30330, LOC_Os05g01190, LOC_Os01g59180,
LOC_Os07g01760, LOC_Os06g05750, LOC_Os06g01370, LOC_Os05g42230, LOC_Os08g15450, LOC_Os02g11950, LOC_Os06g48290, LOC_Os12g09140, LOC_Os05g01590, LOC_Os03g46440, LOC_Os03g43850, LOC_Os05g34220, LOC_Os06g06740, LOC_Os03g11140, LOC_Os07g08870, LOC_Os06g44980, LOC_Os01g12800, LOC_Os03g55140, LOC_Os05g51820, LOC_Os12g23150, LOC_Os10g35950, LOC_Os11g25440, LOC_Os01g05850, LOC_Os02g55120, LOC_Os03g15290,
LOC_Os07g47710, LOC_Os02g24330, LOC_Os03g01530, LOC_Os03g57460, LOC_Os10g33770, LOC_Os07g37400, LOC_Os06g17280, LOC_Os02g38029, LOC_Os01g16910, LOC_Os11g19810, LOC_Os12g16310, LOC_Os04g14680, LOC_Os01g63720, LOC_Os10g22700, LOC_Os04g44710, LOC_Os09g08330, LOC_Os05g06790, LOC_Os06g42730, LOC_Os04g53550, LOC_Os06g12210, LOC_Os03g13760, LOC_Os08g17680, LOC_Os01g40670, LOC_Os05g18100, LOC_Os07g02780,
LOC_Os05g43650, LOC_Os02g17250, LOC_Os06g47560, LOC_Os07g47370, LOC_Os03g50090, LOC_Os03g60760, LOC_Os07g05110, LOC_Os04g01130, LOC_Os09g20820, LOC_Os11g37980, LOC_Os03g62160, LOC_Os07g08160, LOC_Os11g31110, LOC_Os03g63090, LOC_Os08g11310, LOC_Os03g16110, LOC_Os09g30330, LOC_Os08g34120, LOC_Os07g37930, LOC_Os05g27960, LOC_Os02g52880, LOC_Os11g02450, LOC_Os03g04990, LOC_Os12g40180, LOC_Os03g50120,
LOC_Os08g33460, LOC_Os06g21480, LOC_Os04g21650, LOC_Os04g33980, LOC_Os05g14030, LOC_Os07g37060, LOC_Os08g42010, LOC_Os03g43430, LOC_Os09g23399, LOC_Os02g05050, LOC_Os04g41020, LOC_Os05g50930, LOC_Os04g50090, LOC_Os02g02880, LOC_Os02g12290, LOC_Os07g42324, LOC_Os02g31150, LOC_Os02g32070, LOC_Os04g25960, LOC_Os01g43030, LOC_Os12g34330, LOC_Os04g45750, LOC_Os03g14400, LOC_Os05g09500, LOC_Os07g03260,
LOC_Os05g28280, LOC_Os10g41190, LOC_Os01g49330, LOC_Os03g22060, LOC_Os06g40740, LOC_Os06g47130, LOC_Os08g06530, LOC_Os03g56590, LOC_Os11g47860, LOC_Os09g26360, LOC_Os03g02390, LOC_Os03g19400, LOC_Os01g37800, LOC_Os03g19610, LOC_Os03g55880, LOC_Os03g38800, LOC_Os03g53730, LOC_Os06g08180, LOC_Os09g35670, LOC_Os09g27860, LOC_Os04g33480, LOC_Os03g53080, LOC_Os05g08920, LOC_Os02g29400, LOC_Os02g03860,
LOC_Os03g07370, LOC_Os01g21990, LOC_Os01g06400, LOC_Os08g05970, LOC_Os03g43420, LOC_Os01g63160, LOC_Os11g06040, LOC_Os02g53340, LOC_Os06g07620, LOC_Os02g10540, LOC_Os10g34490, LOC_Os07g01920, LOC_Os03g29830, LOC_Os09g29760, LOC_Os08g09320, LOC_Os05g50220, LOC_Os07g48700, LOC_Os06g41050, LOC_Os10g34071, LOC_Os10g32820, LOC_Os07g23720, LOC_Os03g26260, LOC_Os09g21250, LOC_Os02g32570, LOC_Os02g08350,
LOC_Os06g02480, LOC_Os07g39070, LOC_Os02g49280, LOC_Os02g04460, LOC_Os09g36100, LOC_Os12g08210, LOC_Os06g07480, LOC_Os08g05530, LOC_Os01g45450, LOC_Os10g34220, LOC_Os03g08820, LOC_Os03g06340, LOC_Os03g12930, LOC_Os06g07390, LOC_Os01g51170, LOC_Os01g54910, LOC_Os05g45280, LOC_Os12g37720, LOC_Os04g56710, LOC_Os12g19600, LOC_Os07g15570, LOC_Os08g39360, LOC_Os12g08270, LOC_Os07g39430, LOC_Os06g49810,
LOC_Os03g30160, LOC_Os10g34884, LOC_Os01g61310, LOC_Os05g33390, LOC_Os02g52460, LOC_Os10g31910, LOC_Os02g55940, LOC_Os10g37260, LOC_Os01g36940, LOC_Os12g04850, LOC_Os07g18050, LOC_Os04g38330, LOC_Os06g11860, LOC_Os01g45350, LOC_Os08g37250, LOC_Os01g27650, LOC_Os04g39770, LOC_Os03g60100, LOC_Os07g46740, LOC_Os09g36310, LOC_Os07g12720, LOC_Os09g04670, LOC_Os11g14390, LOC_Os07g34140, LOC_Os01g07490,
LOC_Os03g17440, LOC_Os03g33570, LOC_Os08g16570, LOC_Os09g31140, LOC_Os07g37830, LOC_Os12g21870, LOC_Os03g22330, LOC_Os07g23244, LOC_Os05g01070, LOC_Os08g14350, LOC_Os01g61690, LOC_Os06g44240, LOC_Os04g48330, LOC_Os01g33070, LOC_Os04g52580, LOC_Os03g59990, LOC_Os04g58790, LOC_Os12g13720, LOC_Os03g62200, LOC_Os01g53940, LOC_Os02g28460, LOC_Os04g55770, LOC_Os12g27994, LOC_Os03g14270, LOC_Os03g10590,
LOC_Os06g43060, LOC_Os03g25140, LOC_Os10g33240, LOC_Os01g34390, LOC_Os03g08730, LOC_Os02g28465, LOC_Os01g09510, LOC_Os06g05090, LOC_Os01g66560, LOC_Os02g44670, LOC_Os07g15670, LOC_Os01g08960, LOC_Os04g46384, LOC_Os03g19690, LOC_Os01g57910, LOC_Os12g36980, LOC_Os02g37880, LOC_Os01g10880, LOC_Os11g07870, LOC_Os07g19070, LOC_Os02g06400, LOC_Os01g12470, LOC_Os09g01360, LOC_Os11g05980, LOC_Os08g16780,
LOC_Os06g44150, LOC_Os02g50570, LOC_Os03g15040, LOC_Os03g60360, LOC_Os08g43150, LOC_Os03g05420, LOC_Os07g12660, LOC_Os10g08230, LOC_Os03g43684, LOC_Os01g62760, LOC_Os06g17110, LOC_Os02g03410, LOC_Os07g43540, LOC_Os05g25070, LOC_Os07g16150, LOC_Os01g48140, LOC_Os01g68450, LOC_Os01g58350, LOC_Os06g36160, ChrUn.fgenesh.gene.73, LOC_Os08g06130, LOC_Os07g48950, LOC_Os01g40620, LOC_Os09g02530, LOC_Os04g56654,
LOC_Os11g39070, LOC_Os10g30640, LOC_Os04g52560, LOC_Os01g16230, LOC_Os08g40070, LOC_Os12g37570, LOC_Os03g46310, LOC_Os02g48650, LOC_Os05g51810, LOC_Os02g09650, LOC_Os02g33180, LOC_Os06g09420, LOC_Os09g31050, LOC_Os07g31340, LOC_Os03g15900, LOC_Os05g04940, LOC_Os03g57680, LOC_Os12g32180, LOC_Os10g01060, LOC_Os04g38060, LOC_Os02g51740, LOC_Os07g36600, LOC_Os01g17065, LOC_Os04g14140, LOC_Os11g41540,
LOC_Os07g01930, LOC_Os11g43620, LOC_Os06g41060, LOC_Os02g16790, LOC_Os11g04330, LOC_Os02g44130, LOC_Os06g10600, LOC_Os06g17880, LOC_Os07g28880, LOC_Os03g07330, LOC_Os01g53500, LOC_Os06g04090, LOC_Os08g05140, LOC_Os02g15360, LOC_Os07g30010, LOC_Os05g35170, LOC_Os04g32300, LOC_Os11g29810, LOC_Os03g56960, LOC_Os05g49130, LOC_Os03g16460, LOC_Os06g12530, LOC_Os05g28750, LOC_Os02g48670, LOC_Os06g07474,
LOC_Os03g02480, LOC_Os03g56250, LOC_Os01g68710, LOC_Os11g18890, LOC_Os01g47780, LOC_Os07g47350, LOC_Os11g05150, LOC_Os03g31340, LOC_Os01g27880, LOC_Os04g51680, LOC_Os08g13850, LOC_Os07g37570, LOC_Os11g04060, LOC_Os03g59540, LOC_Os12g43520, LOC_Os08g37380, LOC_Os11g44260, LOC_Os04g46380, LOC_Os01g04320, LOC_Os06g13860, LOC_Os09g32025, LOC_Os01g70750, LOC_Os02g35160, LOC_Os07g13460, LOC_Os05g32330,
LOC_Os06g44870, LOC_Os01g65600, LOC_Os04g08815, LOC_Os04g49860, LOC_Os01g61530, LOC_Os02g50620, LOC_Os02g10940, LOC_Os03g20370, LOC_Os12g44160, LOC_Os05g13860, LOC_Os02g20970, LOC_Os05g47850, LOC_Os11g37070, LOC_Os11g45030, LOC_Os02g15200, LOC_Os03g24300, LOC_Os01g19470, LOC_Os08g34430, LOC_Os06g20354, LOC_Os03g10224, LOC_Os06g30901, LOC_Os01g55799, LOC_Os03g21870, LOC_Os02g44850, LOC_Os06g47110,
LOC_Os02g56014, LOC_Os06g22130, LOC_Os02g07630, LOC_Os06g47270, LOC_Os01g42140, LOC_Os01g05090, LOC_Os08g35130, LOC_Os02g06260, LOC_Os02g12600, LOC_Os04g33300, LOC_Os09g21040, LOC_Os03g63140, LOC_Os09g12150, LOC_Os02g28810, LOC_Os10g29570, LOC_Os10g40200, LOC_Os05g49760, LOC_Os01g14130, LOC_Os02g35530, LOC_Os10g38920, LOC_Os01g58650, LOC_Os01g56810, LOC_Os11g04070, LOC_Os09g38500, LOC_Os10g26660,
LOC_Os01g53060, LOC_Os07g41710, LOC_Os01g51190, LOC_Os10g09560, LOC_Os06g45670, LOC_Os03g18410, LOC_Os02g39140, LOC_Os03g02400, LOC_Os03g47260, LOC_Os01g68790, LOC_Os04g31950, LOC_Os02g49960, LOC_Os07g27180, LOC_Os07g10610, LOC_Os01g54119, LOC_Os04g57370, LOC_Os01g14410, LOC_Os01g46650, LOC_Os02g57580, LOC_Os09g36230, LOC_Os12g23520, LOC_Os03g19580, LOC_Os01g68970, LOC_Os01g06680, LOC_Os02g21060,
LOC_Os04g39650, LOC_Os02g25700, LOC_Os03g13770, LOC_Os03g12610, LOC_Os12g05770, LOC_Os05g50090, LOC_Os05g07900, LOC_Os10g39710, LOC_Os03g17920, LOC_Os02g17370, LOC_Os03g22900, LOC_Os07g32350, LOC_Os03g62110, LOC_Os04g57150, LOC_Os12g06570, LOC_Os01g04600, LOC_Os06g07160, LOC_Os12g42140, LOC_Os01g13720, LOC_Os01g12140, LOC_Os12g13950, LOC_Os05g48290, LOC_Os05g19370, LOC_Os12g03601, LOC_Os08g39060,
LOC_Os03g44560, LOC_Os08g05560, LOC_Os02g03540, LOC_Os12g31840, LOC_Os10g30100, LOC_Os03g38930, LOC_Os06g14170, LOC_Os03g15120, LOC_Os12g35640, LOC_Os02g19860, LOC_Os08g28710, LOC_Os03g49210, LOC_Os06g01860, LOC_Os09g25950, LOC_Os05g33730, LOC_Os01g07870, LOC_Os10g41440, LOC_Os09g32190, LOC_Os06g41600, LOC_Os03g10460, LOC_Os02g54710, LOC_Os02g38170, LOC_Os03g02970, LOC_Os06g45800, LOC_Os02g33460,
LOC_Os07g31720, LOC_Os06g19380, LOC_Os03g19030, LOC_Os01g08150, LOC_Os06g41910, LOC_Os05g33670, LOC_Os01g70330, LOC_Os01g62820, LOC_Os01g73230, LOC_Os08g03460, LOC_Os05g49030, LOC_Os07g06450, LOC_Os02g50000, LOC_Os04g52850, LOC_Os08g44960, LOC_Os01g48700, LOC_Os12g30555, LOC_Os01g58754, LOC_Os02g09530, LOC_Os06g13220, LOC_Os01g69210, LOC_Os03g11960, LOC_Os02g56770, LOC_Os02g56180, LOC_Os12g29670,
LOC_Os02g02390, LOC_Os08g41910, LOC_Os12g07350, LOC_Os01g55590, LOC_Os02g45080, LOC_Os09g25050, LOC_Os08g09110, LOC_Os01g68700, LOC_Os01g09310, LOC_Os06g08005, LOC_Os04g51990, LOC_Os04g47830, LOC_Os07g39360, LOC_Os10g32810, LOC_Os06g11330, LOC_Os10g27174, LOC_Os05g13680, LOC_Os02g48850, LOC_Os02g22780, LOC_Os04g43164, LOC_Os06g17920, LOC_Os09g32200, LOC_Os05g05260, LOC_Os01g14932, LOC_Os09g14680,
LOC_Os02g44200, LOC_Os09g35690, LOC_Os01g10760, LOC_Os06g49120, LOC_Os01g52740, LOC_Os10g40540, LOC_Os05g38820, LOC_Os02g37000, LOC_Os02g51100, LOC_Os08g17320, LOC_Os02g57050, LOC_Os04g47590, LOC_Os02g15370, LOC_Os07g07210, LOC_Os03g57170, LOC_Os02g58010, LOC_Os06g49460, LOC_Os09g32250, LOC_Os11g37400, LOC_Os01g59160, LOC_Os03g61130, LOC_Os06g22390, LOC_Os11g35810, LOC_Os06g51160, LOC_Os04g53440,
LOC_Os05g48360, LOC_Os02g07420, LOC_Os05g41670, LOC_Os05g33610, LOC_Os04g51270, LOC_Os06g04600, LOC_Os04g43650, LOC_Os03g53880, LOC_Os03g08850, LOC_Os06g35470, LOC_Os06g03720, LOC_Os01g19990, LOC_Os02g43912, LOC_Os04g45340, LOC_Os07g12810, LOC_Os09g33950, LOC_Os08g37340, LOC_Os03g03570, LOC_Os09g29420, LOC_Os03g40700, LOC_Os11g05050, LOC_Os01g25110, LOC_Os01g07610, LOC_Os02g35720, LOC_Os03g52840,
LOC_Os12g39130, LOC_Os06g49505, LOC_Os03g15910, LOC_Os08g06870, LOC_Os06g03980, LOC_Os07g45330, LOC_Os05g11870, LOC_Os02g06510, LOC_Os03g05450, LOC_Os01g65810, LOC_Os02g54540, LOC_Os01g67770, LOC_Os03g21020, LOC_Os04g54490, LOC_Os05g06770, LOC_Os07g31850, LOC_Os09g31060, LOC_Os06g30400, LOC_Os02g08120, LOC_Os09g33920, LOC_Os01g72220, LOC_Os08g08120, LOC_Os12g30610, LOC_Os07g32900, LOC_Os12g09710,
LOC_Os05g43180, LOC_Os05g16640, LOC_Os03g18980, LOC_Os06g06910, LOC_Os09g36890, LOC_Os04g17120, LOC_Os02g47330, LOC_Os03g32526, LOC_Os09g36240, LOC_Os07g44560, LOC_Os06g09830, LOC_Os02g05330, LOC_Os05g48422, LOC_Os08g10649, LOC_Os09g21460, LOC_Os01g65940, LOC_Os03g04940, LOC_Os03g16700, LOC_Os03g05800, LOC_Os07g04220, LOC_Os02g48340, LOC_Os03g49520, LOC_Os07g27750, LOC_Os10g23840, LOC_Os08g38160,
LOC_Os01g55020, LOC_Os09g08430, LOC_Os12g42120, LOC_Os04g58990, LOC_Os03g51840, LOC_Os12g43120, LOC_Os03g54750, LOC_Os05g11980, LOC_Os10g21170, LOC_Os05g09640, LOC_Os11g02020, LOC_Os07g12320, LOC_Os02g43010, LOC_Os03g02310, LOC_Os11g30180, LOC_Os11g26150, LOC_Os07g12590, LOC_Os03g39598, LOC_Os03g44300, LOC_Os01g08790, LOC_Os03g60520, LOC_Os04g35300, LOC_Os01g70430, LOC_Os01g08830, LOC_Os05g25920,
LOC_Os06g22110, LOC_Os12g18770, LOC_Os01g47620, LOC_Os08g05480, LOC_Os04g50790, LOC_Os07g47640, LOC_Os08g43300, LOC_Os01g40050, LOC_Os08g04170, LOC_Os03g01210, LOC_Os09g28550, LOC_Os02g46710, LOC_Os04g38930, LOC_Os01g13460, LOC_Os05g51830, LOC_Os03g25130, LOC_Os12g32960, LOC_Os02g56950, LOC_Os02g33830, LOC_Os02g39350, LOC_Os02g56740, LOC_Os03g10860, LOC_Os03g08360, LOC_Os05g24270, LOC_Os05g30920,
LOC_Os11g07290, LOC_Os05g34070, LOC_Os09g15830, LOC_Os12g23300, LOC_Os07g41620, LOC_Os06g43250, LOC_Os02g30050, LOC_Os01g28980, LOC_Os05g04870, LOC_Os12g30560, LOC_Os02g51400, LOC_Os12g05620, LOC_Os05g07632, LOC_Os03g21530, LOC_Os03g07110, LOC_Os02g17500, LOC_Os02g32540, LOC_Os03g22230, LOC_Os05g32440, LOC_Os04g39660, LOC_Os01g09750, LOC_Os04g46610, LOC_Os06g05250, LOC_Os01g29488, LOC_Os05g27820,
LOC_Os07g37920, LOC_Os02g19430, LOC_Os10g42100, LOC_Os03g53780, LOC_Os07g40930, LOC_Os01g27050, LOC_Os10g11320, LOC_Os02g02330, LOC_Os08g37940, LOC_Os03g59700, LOC_Os04g39610, LOC_Os03g56320, LOC_Os06g14406, LOC_Os06g30230, LOC_Os03g51900, LOC_Os01g50430, LOC_Os06g43850, LOC_Os10g32980, LOC_Os06g07140, LOC_Os01g34690, LOC_Os10g34430, LOC_Os09g37949, LOC_Os09g35970, LOC_Os03g63280, LOC_Os10g32860,
LOC_Os02g35240, LOC_Os05g09360, LOC_Os02g54690, LOC_Os01g64690, LOC_Os01g03020, LOC_Os08g34740, LOC_Os09g24670, LOC_Os04g43690, LOC_Os06g12660, LOC_Os09g30466, LOC_Os02g46170, LOC_Os01g07590, LOC_Os12g08150, LOC_Os12g42260, LOC_Os02g36500, LOC_Os04g50660, LOC_Os02g33390, LOC_Os12g40115, LOC_Os07g38900, LOC_Os12g32620, LOC_Os08g22380, LOC_Os11g03450, LOC_Os01g49010, LOC_Os02g10490, LOC_Os01g04630,
LOC_Os11g05556, LOC_Os07g46500, LOC_Os04g47380, LOC_Os02g43480, LOC_Os10g42520, LOC_Os10g10500, LOC_Os04g53612, LOC_Os09g36690, LOC_Os05g08740, LOC_Os02g02690, LOC_Os07g16330, LOC_Os06g08760, LOC_Os08g40030, LOC_Os02g07450, LOC_Os03g46454, LOC_Os03g18630, LOC_Os01g60309, LOC_Os05g23440, LOC_Os05g37340, LOC_Os01g69020, LOC_Os05g43880, LOC_Os01g65330, LOC_Os06g50970, LOC_Os06g36000, LOC_Os05g41795,
LOC_Os01g62770, LOC_Os10g42540, LOC_Os01g29804, LOC_Os02g02110, LOC_Os08g41420, LOC_Os05g34940, LOC_Os02g48720, LOC_Os01g03220, LOC_Os02g13860, LOC_Os04g39670, LOC_Os01g53070, LOC_Os01g61814, LOC_Os01g18790, LOC_Os01g56420, LOC_Os03g48490, LOC_Os06g45250, LOC_Os06g45660, LOC_Os01g68940, LOC_Os09g27620, LOC_Os03g48610, LOC_Os01g55410, LOC_Os02g21090, LOC_Os12g13150, LOC_Os01g49940, LOC_Os12g01950,
LOC_Os12g18630, LOC_Os01g05140, LOC_Os09g23370, LOC_Os01g14070, LOC_Os02g46350, LOC_Os08g02354, LOC_Os12g37519, LOC_Os03g13230, LOC_Os02g43020, LOC_Os06g25420, LOC_Os08g06344, LOC_Os06g40200, LOC_Os04g51700, LOC_Os11g14300, LOC_Os01g62650, LOC_Os03g10360, LOC_Os10g36020, LOC_Os01g08280, LOC_Os02g39600, LOC_Os03g46052, LOC_Os02g02100, LOC_Os12g01820, LOC_Os07g44730, LOC_Os06g49070, LOC_Os02g43380,
LOC_Os03g06210, LOC_Os12g08160, LOC_Os02g06880, LOC_Os10g22160, LOC_Os01g26100, LOC_Os08g35060, LOC_Os02g13770, LOC_Os07g42170, LOC_Os11g02200, LOC_Os11g35870, LOC_Os03g23030, ChrSy.fgenesh.gene.37, LOC_Os04g58980, LOC_Os10g41660, LOC_Os10g40010, LOC_Os05g46100, LOC_Os09g09210, LOC_Os06g20030, LOC_Os08g34270, LOC_Os11g26160, LOC_Os01g12880, LOC_Os02g48680, LOC_Os01g68545, LOC_Os12g38230, LOC_Os01g60780,
LOC_Os01g58870, LOC_Os08g07830, LOC_Os03g10410, LOC_Os02g27100, LOC_Os01g52060, LOC_Os02g33720, LOC_Os06g10420, LOC_Os04g42030, LOC_Os04g19850, LOC_Os07g08970, LOC_Os12g34380, ChrSy.fgenesh.gene.28, LOC_Os04g45560, LOC_Os05g39080, LOC_Os03g63290, LOC_Os02g36540, LOC_Os01g42470, LOC_Os05g01420, LOC_Os02g09660, LOC_Os11g07070, LOC_Os02g03690, LOC_Os04g14370, LOC_Os02g13630, LOC_Os01g38510, LOC_Os03g10770,
LOC_Os10g28330, LOC_Os03g60920, LOC_Os09g38340, LOC_Os07g28840, LOC_Os01g14440, LOC_Os01g54460, LOC_Os01g70100, LOC_Os11g26850, LOC_Os03g42654, LOC_Os07g45360, LOC_Os05g45910, LOC_Os04g44760, LOC_Os06g12780, LOC_Os03g30460, LOC_Os11g01410, LOC_Os06g22150, LOC_Os03g12020, LOC_Os06g36170, LOC_Os01g55890, LOC_Os09g26580, LOC_Os08g34640, LOC_Os03g49510, LOC_Os01g67910, LOC_Os10g34350, LOC_Os07g39290,
LOC_Os06g45370, LOC_Os08g41370, LOC_Os02g55950, LOC_Os01g55900, LOC_Os01g20800, LOC_Os03g64370, LOC_Os06g47950, LOC_Os03g05820, LOC_Os05g37170, LOC_Os02g39750, LOC_Os08g34010, LOC_Os08g41350, LOC_Os04g36880, LOC_Os02g52540, LOC_Os03g03710, LOC_Os12g37419, LOC_Os01g34330, LOC_Os01g16100, LOC_Os11g10420, LOC_Os01g07260, LOC_Os02g55570, LOC_Os10g40780, LOC_Os06g33170, LOC_Os03g56400, LOC_Os04g58720,
LOC_Os11g05320, LOC_Os09g25460, LOC_Os02g02920, LOC_Os02g55260, LOC_Os07g22400, LOC_Os01g56140, LOC_Os02g52030, LOC_Os03g20690, LOC_Os12g07830, LOC_Os03g26070, LOC_Os09g19880, LOC_Os08g01859, LOC_Os07g44100, LOC_Os03g52430, LOC_Os07g28800, LOC_Os11g13710, LOC_Os11g35070, LOC_Os11g06860, LOC_Os01g43260, LOC_Os02g56540, LOC_Os10g39870, LOC_Os09g01620, LOC_Os03g13030, LOC_Os03g61560, LOC_Os02g01970,
LOC_Os05g44380, LOC_Os03g55340, LOC_Os01g42130, LOC_Os03g57100, LOC_Os10g42404, LOC_Os03g06200, LOC_Os07g45210, LOC_Os10g32880, LOC_Os09g29080, LOC_Os01g16900, LOC_Os10g39060, LOC_Os02g40720, LOC_Os05g02410, LOC_Os01g03070, LOC_Os03g58590, LOC_Os12g31800, LOC_Os09g32020, LOC_Os03g56830, LOC_Os05g26660, LOC_Os06g19460, LOC_Os08g17110, LOC_Os10g30156, LOC_Os06g48065, LOC_Os01g16600, LOC_Os09g08150,
LOC_Os10g31070, LOC_Os05g05230, LOC_Os01g69980, LOC_Os08g20610, LOC_Os03g22070, LOC_Os01g12550, LOC_Os03g19040, LOC_Os06g35020, LOC_Os07g07094, LOC_Os12g10640, LOC_Os05g02820, LOC_Os12g32374, LOC_Os01g62210, LOC_Os02g48790, LOC_Os02g39155, LOC_Os03g56190, LOC_Os03g54930, LOC_Os06g47120, LOC_Os03g49590, LOC_Os12g40790, LOC_Os04g17700, LOC_Os01g18880, LOC_Os04g42270, LOC_Os05g11710, LOC_Os08g14490,
LOC_Os01g45780, LOC_Os03g53500, LOC_Os05g14150, LOC_Os01g50934, LOC_Os02g49992, LOC_Os12g42210, LOC_Os01g58750, LOC_Os05g07640, LOC_Os08g23460, LOC_Os07g40320, LOC_Os03g63910, LOC_Os09g21670, LOC_Os05g38580, LOC_Os03g01770, LOC_Os03g57290, LOC_Os01g52880, LOC_Os02g26404, LOC_Os03g44290, LOC_Os12g05170, LOC_Os05g38500, LOC_Os12g29350, LOC_Os01g49340, LOC_Os10g20240, LOC_Os05g28300, LOC_Os07g02300

Regulon: LOC_Os01g12440 targets
Family: ERF
